Two-component system - Nocardia wallacei
KEGG pathway nwl02020
Organism: Nocardia wallacei (Prokaryotes > Bacteria > Actinomycetota > Nocardia)
Derived from the reference map by orthology, which does not show that the pathway is active here.
Class: Environmental Information Processing > Signal transduction

Interactions and regulation (reference wiring, genes placed by orthology)
Key: -> activation, -| inhibition, => induced expression, =| repressed expression, --- binding, -+- dissociation, ..> indirect effect, -/- lost interaction, ... state change.
Orthophosphate is linked to NWFMUON74_65970 [senX3] (relation type not given)
NWFMUON74_65970 [senX3] -> regX3 (phosphorylation)
regX3 => NWFMUON74_06130 [pstS]/NWFMUON74_26620 [pstS]; NWFMUON74_65970 [senX3]
Potassium cation -> kdpD
kdpD -> NWFMUON74_21250 [kdpE] (phosphorylation)
NWFMUON74_21250 [kdpE] => kdpA; kdpB; kdpC
NWFMUON74_63420 [mprB] -> mprA (phosphorylation)
mprA => NWFMUON74_63410 [pepD]
CO is linked to NWFMUON74_28990 [devS]/NWFMUON74_38530 [devS]/NWFMUON74_50230 [devS] (relation type not given)
NWFMUON74_28990 [devS]/NWFMUON74_38530 [devS]/NWFMUON74_50230 [devS] -> devR_1 group (devR_1, devR_2, devR_3, NWFMUON74_29240 [devR]) (phosphorylation)
Nitric oxide is linked to NWFMUON74_28990 [devS]/NWFMUON74_38530 [devS]/NWFMUON74_50230 [devS] (relation type not given)
Oxygen is linked to NWFMUON74_06730 [prrB]/NWFMUON74_57260 [prrB] (relation type not given)
NWFMUON74_06730 [prrB]/NWFMUON74_57260 [prrB] -> NWFMUON74_06740 [prrA]/NWFMUON74_57250 [prrA] (phosphorylation)
mtrB -> mtrA (phosphorylation)
glnD -> NWFMUON74_21540 [glnB]
NWFMUON74_26200 [vanSAc] -> NWFMUON74_26210 [vanRAc] (phosphorylation)
NWFMUON74_26210 [vanRAc] => NWFMUON74_45700 [vanB]; vanH; vanA; NWFMUON74_26220 [vanY]/NWFMUON74_31560 [vanY]

Genes
phoD (NWFMUON74_18520): alkaline phosphatase D [K01113; EC 3.1.3.1]
NWFMUON74_19210: putative phosphodiesterase/alkaline phosphatase [K01113; EC 3.1.3.1]
NWFMUON74_65970: sensor-like histidine kinase senX3 [K07768; EC 2.7.13.3]
regX3 (NWFMUON74_65960): sensory transduction protein regX3 [K07776]
NWFMUON74_06130: phosphate-binding protein PstS [K02040]
NWFMUON74_26620: phosphate-binding protein [K02040]
NWFMUON74_12290: putative serine protease HtrA [K04771; EC 3.4.21.107]
kdpD (NWFMUON74_21260): sensor protein KdpD [K07646; EC 2.7.13.3]
NWFMUON74_21250: DNA-binding response regulator [K07667]
kdpA (NWFMUON74_21280): potassium-transporting ATPase potassium-binding subunit [K01546]
kdpB (NWFMUON74_21290): potassium-transporting ATPase ATP-binding subunit [K01547; EC 7.2.2.6]
kdpC (NWFMUON74_21300): potassium-transporting ATPase KdpC subunit [K01548]
NWFMUON74_41410: heme A synthase [K02259; EC 1.17.99.9]
NWFMUON74_63420: putative two component sensor kinase MprB [K07653; EC 2.7.13.3]
mprA (NWFMUON74_63430): response regulator MprA [K07669]
NWFMUON74_63410: hypothetical protein [K08372; EC 3.4.21.-]
mtrB (NWFMUON74_13560): sensor histidine kinase MtrB [K07654; EC 2.7.13.3]
mtrA (NWFMUON74_13550): DNA-binding response regulator MtrA [K07670]
NWFMUON74_06730: two-component sensor histidine kinase [K07655; EC 2.7.13.3]
NWFMUON74_57260: hypothetical protein [K07655; EC 2.7.13.3]
NWFMUON74_06740: putative transcriptional regulatory protein PrrA [K07671]
NWFMUON74_57250: DNA-binding response regulator [K07671]
NWFMUON74_26200: two-component sensor histidine kinase [K18351; EC 2.7.13.3]
NWFMUON74_26210: DNA-binding response regulator [K18352]
NWFMUON74_45700: putative D-alanine--D-lactate ligase [K15739; EC 6.1.2.1]
vanH (NWFMUON74_45690): lactate dehydrogenase [K18347; EC 1.1.1.-]
vanA (NWFMUON74_45710): D-alanyl-D-alanine dipeptidase [K08641; EC 3.4.13.22]
NWFMUON74_26220: hypothetical protein [K07260; EC 3.4.17.14]
NWFMUON74_31560: hypothetical protein [K07260; EC 3.4.17.14]
NWFMUON74_12530: putative citrate lyase beta chain [K01644; EC 4.1.3.34]
citE (NWFMUON74_64310): citrate lyase subunit beta-like protein [K01644; EC 4.1.3.34]
NWFMUON74_12610: malate dehydrogenase [K00027; EC 1.1.1.38]
NWFMUON74_14300: nitrate reductase subunit alpha [K00370; EC 1.7.5.1, 1.7.99.-]
NWFMUON74_34580: nitrate reductase subunit alpha [K00370; EC 1.7.5.1, 1.7.99.-]
NWFMUON74_14290: nitrate reductase subunit beta [K00371; EC 1.7.5.1, 1.7.99.-]
narH (NWFMUON74_34570): nitrate reductase subunit beta [K00371; EC 1.7.5.1, 1.7.99.-]
NWFMUON74_11790: nitrate reductase subunit gamma [K00374; EC 1.7.5.1, 1.7.99.-]
narI_1 (NWFMUON74_14270): nitrate reductase subunit gamma [K00374; EC 1.7.5.1, 1.7.99.-]
narI_2 (NWFMUON74_34550): nitrate reductase subunit gamma [K00374; EC 1.7.5.1, 1.7.99.-]
NWFMUON74_14280: hypothetical protein [K00373]
NWFMUON74_34560: hypothetical protein [K00373]
NWFMUON74_28990: histidine kinase [K07682; EC 2.7.13.3]
NWFMUON74_38530: histidine kinase [K07682; EC 2.7.13.3]
NWFMUON74_50230: histidine kinase [K07682; EC 2.7.13.3]
NWFMUON74_29240: DNA-binding response regulator [K07695]
devR_1 (NWFMUON74_33390): transcriptional regulatory protein DevR (DosR) [K07695]
devR_2 (NWFMUON74_38100): DNA-binding response regulator [K07695]
devR_3 (NWFMUON74_38360): DNA-binding response regulator [K07695]
NWFMUON74_03710: conjugal transfer protein [K02283; EC 7.4.2.8]
NWFMUON74_03730: hypothetical protein [K12510]
NWFMUON74_03740: type II secretion system protein F [K12511]
glnD (NWFMUON74_21550): bifunctional uridylyltransferase/uridylyl-removing enzyme [K00990; EC 2.7.7.59]
NWFMUON74_21540: putative nitrogen regulatory protein P-II [K04751]
NWFMUON74_49560: glutamine synthetase [K01915; EC 6.3.1.2]
glnA2 (NWFMUON74_49780): putative glutamine synthetase 2 [K01915; EC 6.3.1.2]
NWFMUON74_02700: acetyl-CoA acetyltransferase [K00626; EC 2.3.1.9]
ltp3 (NWFMUON74_05300): acetyl-CoA acetyltransferase [K00626; EC 2.3.1.9]
NWFMUON74_10980: putative acyl-CoA thiolase [K00626; EC 2.3.1.9]
atoB (NWFMUON74_27940): acetyl-CoA acetyltransferase [K00626; EC 2.3.1.9]
NWFMUON74_28680: acetyl-CoA acetyltransferase [K00626; EC 2.3.1.9]
NWFMUON74_33080: hypothetical protein [K00626; EC 2.3.1.9]
NWFMUON74_50880: putative lipid carrier protein or keto acyl-CoA thiolase [K00626; EC 2.3.1.9]
NWFMUON74_57870: hypothetical protein [K00626; EC 2.3.1.9]
NWFMUON74_59450: putative acetyl-CoA acetyltransferase FadA [K00626; EC 2.3.1.9]
fadA2 (NWFMUON74_69180): acetyl-CoA acetyltransferase [K00626; EC 2.3.1.9]
NWFMUON74_70760: acetyl-CoA acetyltransferase [K00626; EC 2.3.1.9]
NWFMUON74_13490: aerobic C4-dicarboxylate transporter [K11103]
cheB (NWFMUON74_33350): chemotaxis protein CheB [K03412; EC 3.1.1.61, 3.5.1.44]
NWFMUON74_03510: Crp/Fnr family transcriptional regulator [K10914]
NWFMUON74_06010: cytochrome ubiquinol oxidase subunit I [K00425; EC 7.1.1.7]
NWFMUON74_06020: putative cytochrome D ubiquinol oxydase CydB [K00426; EC 7.1.1.7]
NWFMUON74_46940: protein-tyrosine-phosphatase [K25307; EC 3.1.3.48]
ptpA (NWFMUON74_50080): putative low molecular weight protein-tyrosine-phosphatase [K25307; EC 3.1.3.48]
